Glycerol degradation via glycerol kinase pathway in Clostridium lentum

Class: Polyol metabolism. Proteins placed by automatic annotation (unreviewed entries).

Sub-pathway: sn-glycerol 3-phosphate from glycerol
Step 1 of 1: glycerol kinase (EC 2.7.1.30). Genes: glpK (H8R92_09195, A0A8I0A9W1)
  glycerol + ATP = sn-glycerol 3-phosphate + ADP + H(+) [RHEA:21644]
